Organism: Musa acuminata
Source: MapMan bin assignment (PLAZA 5.0)

Genes assigned to this bin (1):
- mito3_g00150

MapMan bin: Cellular respiration > oxidative phosphorylation > cytochrome c oxidase complex > core components > component COX3
Identifier: 2.4.5.1.3
Parent bin: Cellular respiration > oxidative phosphorylation > cytochrome c oxidase complex > core components
